Wybutosine-tRNA(Phe) biosynthesis in Callipepla squamata

Class: tRNA modification. Proteins placed by automatic annotation (unreviewed entries).

Member: tRNA(Phe) 7-[(3-amino-3-carboxypropyl)-4-demethylwyosine(37)-N(4)]-methyltransferase (EC 2.1.1.282). Genes: ASZ78_005929 (A0A226MGW7)
  4-demethyl-7-[(3S)-3-amino-3-carboxypropyl]wyosine(37) in tRNA(Phe) + S-adenosyl-L-methionine = 7-[(3S)-3-amino-3-carboxypropyl]wyosine(37) in tRNA(Phe) + S-adenosyl-L-homocysteine + H(+) [RHEA:36635]
Other members. Genes: ASZ78_012051 (A0A226MGY1)
